Organism: Neisseria zalophi. Proteins placed by automatic annotation (unreviewed entries).

Member: 4-hydroxybenzoate polyprenyltransferase (EC 2.5.1.39). Genes: ubiA (D0T92_10010, A0A5J6Q1L7)
  all-trans-octaprenyl diphosphate + 4-hydroxybenzoate = 4-hydroxy-3-(all-trans-octaprenyl)benzoate + diphosphate [RHEA:27782]
Member: 2-methoxy-6-polyprenyl-1,4-benzoquinol methylase (EC 2.1.1.201); demethylmenaquinone methyltransferase (EC 2.1.1.163). Genes: ubiE (D0T92_06940, A0A5J6PU80)
  a 2-methoxy-6-(all-trans-polyprenyl)benzene-1,4-diol + S-adenosyl-L-methionine = a 5-methoxy-2-methyl-3-(all-trans-polyprenyl)benzene-1,4-diol + S-adenosyl-L-homocysteine + H(+) [RHEA:28286]
  a 2-demethylmenaquinol + S-adenosyl-L-methionine = a menaquinol + S-adenosyl-L-homocysteine + H(+) [RHEA:42640]
Member: 4-hydroxy-3-polyprenylbenzoate decarboxylase (EC 4.1.1.98). Genes: ubiD (D0T92_04225, A0A5J6PT43)
  a 4-hydroxy-3-(all-trans-polyprenyl)benzoate + H(+) = a 2-(all-trans-polyprenyl)phenol + CO2 [RHEA:41680]
Member: 3-demethylubiquinol 3-O-methyltransferase (EC 2.1.1.64); 2-polyprenyl-6-hydroxyphenol methylase (EC 2.1.1.222). Genes: ubiG (D0T92_09805, A0A5J6Q056)
  a 3-demethylubiquinol + S-adenosyl-L-methionine = a ubiquinol + S-adenosyl-L-homocysteine + H(+) [RHEA:44380]
  a 3-(all-trans-polyprenyl)benzene-1,2-diol + S-adenosyl-L-methionine = a 2-methoxy-6-(all-trans-polyprenyl)phenol + S-adenosyl-L-homocysteine + H(+) [RHEA:31411]
Other members. Genes: ubiB (D0T92_06010, A0A5J6PTU2), D0T92_07570 (A0A5J6PUM2), ubiK (D0T92_10970, A0A5J6PWE7), D0T92_04875 (A0A5J6PYE7)

Pathway: ubiquinone biosynthesis (cofactor biosynthesis) in Neisseria zalophi.
